Organism: Aegilops tauschii
Source: MapMan bin assignment (PLAZA 5.0)

Genes assigned to this bin (1):
- AET2Gv20495600

MapMan bin: Nucleotide metabolism > purines > catabolism > ureidoglycine aminohydrolase
Identifier: 6.1.5.9
Parent bin: Nucleotide metabolism > purines > catabolism
